Proline degradation in Desulfurivibrio alkaliphilus AHT 2

Genome GCF_000092205.1 (Thermodesulfobacteriota); 1 of 2 orthologous groups present.

- AdhE, Succinate-semialdehyde dehydrogenase (COG1012; EC 1.2.1.16): DAAHT2_RS02830 (WP_013162790.1, 537 aa)
Not found in this genome: PutA (COG0506)
